Glyoxylate and dicarboxylate metabolism in unclassified Muribaculaceae (metagenomic species pangenome msp_1178)
Subsystem of Gut microbiome atlas model msp_1178, a genome-scale metabolic model of unclassified Muribaculaceae (metagenomic species pangenome msp_1178). It holds 6 reactions.
The model file names no subsystems; reactions are grouped by the subsystem or pathway that their identifiers have in BiGG, VMH, KEGG or MetaCyc, so a group may be only a fragment of its pathway.

- NAD + Formate -> NADH + CO2 in the cytosol. Formate:NAD+ oxidoreductase (EC 1.2.1.2), no gene assigned.
- NAD + Glycine + Tetrahydrofolate <-> NADH + CO2 + NH3 + 5-10-Methylenetetrahydrofolate in the cytosol. glycine synthase (EC 2.1.2.10), no gene assigned.
- H2O + NAD + Glycolaldehyde -> NADH + 2 H+ + Glycolate in the cytosol. glycolaldehyde:NAD+ oxidoreductase (EC 1.2.1.21), no gene assigned.
- O2 + Glycolate -> H2O2 + Glyoxalate in the cytosol. (S)-2-Hydroxy-acid:oxygen 2-oxidoreductase (EC 1.1.3.15), no gene assigned.
- H2O + 2-Phosphoglycolate -> Phosphate + H+ + Glycolate in the cytosol. 2-Phosphoglycolate phosphohydrolase (EC 3.1.3.18), no gene assigned.
- H+ + Oxalyl-CoA -> CO2 + Formyl-CoA in the cytosol. Oxalyl-CoA carboxy-lyase (EC 4.1.1.8), no gene assigned.